A KEGG organism pathway
Organism: Metapseudomonas resinovorans (Prokaryotes > Bacteria > other Gammaproteobacteria > Metapseudomonas)
Projected from a reference pathway through KEGG orthologs, so not all of it need apply to this organism.

Reactions:
Palmitoyl-CoA => Hexadecanoic acid. Palmitoyl-CoA + H2O <=> CoA + Hexadecanoic acid (R01274, EC 3.1.2.2, 3.1.2.20, 3.1.2.-). Catalysed by acyl-CoA thioesterase I: tesA (PCA10_33020); acyl-CoA thioesterase II: tesB (PCA10_08620), PCA10_28120; acyl-CoA thioesterase: PCA10_55680.
Stearoyl-CoA => Oleoyl-CoA. Stearoyl-CoA + 2 Ferrocytochrome b5 + Oxygen + 2 H+ <=> Oleoyl-CoA + 2 Ferricytochrome b5 + 2 H2O (R02222, EC 1.14.19.1). Catalysed by stearoyl-CoA desaturase (Delta-9 desaturase): desA (PCA10_01470), desA (PCA10_07330).
Links Stearoyl-CoA and Oleoyl-CoA. Stearoyl-CoA + NADPH + H+ + Oxygen <=> Oleoyl-CoA + NADP+ + 2 H2O (R12048, EC 1.14.19.-). Catalysed by NADPH-dependent stearoyl-CoA 9-desaturase: PCA10_51290; stearoyl-CoA 9-desaturase NADPH oxidoreductase: PCA10_51300.
Palmitoyl-CoA => Palmitoleoyl-CoA. Palmitoyl-CoA + 2 Ferrocytochrome b5 + Oxygen + 2 H+ <=> Palmitoleoyl-CoA + 2 Ferricytochrome b5 + 2 H2O (R12173, EC 1.14.19.1). Catalysed by stearoyl-CoA desaturase (Delta-9 desaturase): desA.

Name of this pathway: Biosynthesis of unsaturated fatty acids - Metapseudomonas resinovorans
KEGG pathway pre01040
Class: Metabolism > Lipid metabolism
